Organism: Pimelobacter simplex. Proteins placed by automatic annotation (unreviewed entries).

Sub-pathway: sulfite from sulfate
Step 2 of 3: adenylyl-sulfate kinase (EC 2.7.1.25). Genes: cysC (KR76_22530, A0A0A1DQN6)
  adenosine 5'-phosphosulfate + ATP = 3'-phosphoadenylyl sulfate + ADP + H(+) [RHEA:24152]

Pathway: hydrogen sulfide biosynthesis (sulfur metabolism) in Pimelobacter simplex.
